LPS lipid A biosynthesis in Methyloradius palustris

Class: Bacterial outer membrane biogenesis. Proteins placed by automatic annotation (unreviewed entries).

Member: UDP-N-acetylglucosamine diphosphorylase (EC 2.7.7.23); glucosamine-1-phosphate N-acetyltransferase (EC 2.3.1.157). Genes: glmU (ZMTM_24900, A0A8D5JS96)
  N-acetyl-alpha-D-glucosamine 1-phosphate + UTP + H(+) = UDP-N-acetyl-alpha-D-glucosamine + diphosphate [RHEA:13509]
  alpha-D-glucosamine 1-phosphate + acetyl-CoA = N-acetyl-alpha-D-glucosamine 1-phosphate + CoA + H(+) [RHEA:13725]
Member: UDP-3-O-(3-hydroxymyristoyl)glucosamine N-acyltransferase (EC 2.3.1.191). Genes: lpxD (ZMTM_13040, A0A8D5JLN3)
  a UDP-3-O-[(3R)-3-hydroxyacyl]-alpha-D-glucosamine + a (3R)-hydroxyacyl-[ACP] = a UDP-2-N,3-O-bis[(3R)-3-hydroxyacyl]-alpha-D-glucosamine + holo-[ACP] + H(+) [RHEA:53836]
Member: lipid-A-disaccharide synthase (EC 2.4.1.182). Genes: lpxB (ZMTM_13070, A0A8D5K0S9)
  a lipid X + a UDP-2-N,3-O-bis[(3R)-3-hydroxyacyl]-alpha-D-glucosamine = a lipid A disaccharide + UDP + H(+) [RHEA:67828]
